Organism: Saccharopolyspora elongata. Proteins placed by automatic annotation (unreviewed entries).

Sub-pathway: L-glutamate from L-proline
Step 1 of 2: proline dehydrogenase (EC 1.5.5.2). Genes: E1288_09830 (A0A4R4Z729)
  L-proline + a quinone = (S)-1-pyrroline-5-carboxylate + a quinol + H(+) [RHEA:23784]
Step 2 of 2: L-glutamate gamma-semialdehyde dehydrogenase (EC 1.2.1.88). Genes: pruA (E1288_09835, A0A4R4Z5E5)
  L-glutamate 5-semialdehyde + NAD(+) + H2O = L-glutamate + NADH + 2 H(+) [RHEA:30235]

Pathway: L-proline degradation into L-glutamate (amino-acid degradation) in Saccharopolyspora elongata.
